L-histidine biosynthesis in Thraustotheca clavata

Class: Amino-acid biosynthesis. Proteins placed by automatic annotation (unreviewed entries).

Sub-pathway: L-histidine from 5-phospho-alpha-D-ribose 1-diphosphate
Step 1 of 9: ATP phosphoribosyltransferase (EC 2.4.2.17). Genes: THRCLA_21239 (A0A1V9ZYJ6)
  1-(5-phospho-beta-D-ribosyl)-ATP + diphosphate = 5-phospho-alpha-D-ribose 1-diphosphate + ATP [RHEA:18473]
Step 3 of 9: phosphoribosyl-AMP cyclohydrolase (EC 3.5.4.19); phosphoribosyl-ATP diphosphatase (EC 3.6.1.31). Genes: THRCLA_02381 (A0A1W0A5K4)
  1-(5-phospho-beta-D-ribosyl)-5'-AMP + H2O = 1-(5-phospho-beta-D-ribosyl)-5-[(5-phospho-beta-D-ribosylamino)methylideneamino]imidazole-4-carboxamide [RHEA:20049]
  1-(5-phospho-beta-D-ribosyl)-ATP + H2O = 1-(5-phospho-beta-D-ribosyl)-5'-AMP + diphosphate + H(+) [RHEA:22828]
Step 5 of 9: imidazole glycerol-phosphate synthase (EC 4.3.2.10); glutaminase (EC 3.5.1.2). Genes: THRCLA_01085 (A0A1W0A9H1)
  5-[(5-phospho-1-deoxy-D-ribulos-1-ylimino)methylamino]-1-(5-phospho-beta-D-ribosyl)imidazole-4-carboxamide + L-glutamine = D-erythro-1-(imidazol-4-yl)glycerol 3-phosphate + 5-amino-1-(5-phospho-beta-D-ribosyl)imidazole-4-carboxamide + L-glutamate + H(+) [RHEA:24793]
  L-glutamine + H2O = L-glutamate + NH4(+) [RHEA:15889]
Step 6 of 9: imidazoleglycerol-phosphate dehydratase (EC 4.2.1.19). Genes: THRCLA_01863 (A0A1W0A789)
  D-erythro-1-(imidazol-4-yl)glycerol 3-phosphate = 3-(imidazol-4-yl)-2-oxopropyl phosphate + H2O [RHEA:11040]

Not placed at a step:
Other members. Genes: THRCLA_00964 (A0A1W0A9X4)
